Organism: Solanum lycopersicum

Ligands in cell-cell communication lists:
1. K4C250: listed by PlantPhoneDB; from orthologs

Receptor: K4DI39